Fatty acid beta-oxidation in Siphonobacter curvatus

Class: Lipid metabolism. Proteins placed by automatic annotation (unreviewed entries).

Member: 3-hydroxyacyl-CoA dehydrogenase (EC 1.1.1.35). Genes: C5O19_03890 (A0A2S7IM69)
  a (3S)-3-hydroxyacyl-CoA + NAD(+) = a 3-oxoacyl-CoA + NADH + H(+) [RHEA:22432]
